A KEGG organism pathway
Organism: Xanthomonas arboricola (Prokaryotes > Bacteria > other Gammaproteobacteria > Xanthomonas)
Derived from the reference map by orthology, which does not show that the pathway is active here.

Reactions
  2,3-Dihydroxybenzoate => Enterochelin. 6 ATP + 3 2,3-Dihydroxybenzoate + 3 L-Serine <=> Enterochelin + 6 AMP + 6 Diphosphate (R07644, EC 6.3.2.14). Catalysed by L-serine---[L-seryl-carrier protein] ligase: XB05_14570.

Name of this pathway: Biosynthesis of siderophore group nonribosomal peptides - Xanthomonas arboricola
KEGG pathway xar01053
Class: Metabolism > Metabolism of terpenoids and polyketides
